Alpha-ribazole biosynthesis in Halomonas alimentaria

Class: Nucleoside biosynthesis. Proteins placed by automatic annotation (unreviewed entries).

Sub-pathway: alpha-ribazole from 5,6-dimethylbenzimidazole
Step 1 of 2: nicotinate-nucleotide--dimethylbenzimidazole phosphoribosyltransferase (EC 2.4.2.21). Genes: cobT (GRB96_14160, A0A7X4W8K7)
  5,6-dimethylbenzimidazole + nicotinate beta-D-ribonucleotide = alpha-ribazole 5'-phosphate + nicotinate + H(+) [RHEA:11196]
